Pyridoxine 5'-phosphate biosynthesis in Drosophila willistoni

Class: Cofactor biosynthesis. Proteins placed by automatic annotation (unreviewed entries).

Sub-pathway: pyridoxine 5'-phosphate from D-erythrose 4-phosphate
Step 3 of 5: phosphoserine transaminase (EC 2.6.1.52). Genes: Dwil\GK22671 (Dwil_GK22671, B4NFM9)
  O-phospho-L-serine + 2-oxoglutarate = 3-phosphooxypyruvate + L-glutamate [RHEA:14329]
  4-(phosphooxy)-L-threonine + 2-oxoglutarate = (R)-3-hydroxy-2-oxo-4-phosphooxybutanoate + L-glutamate [RHEA:16573]
